# Cytoskeleton organisation > microfilament network > actin polymerisation > Arp2/3 actin polymerization initiation complex > component ArpC2

Organism: Glycine max
Source: MapMan bin assignment (PLAZA 5.0)

Genes assigned to this bin (3):
- LOC100527320 (actin-related protein 2/3 complex subunit 2A)
- LOC100817997 (actin-related protein 2/3 complex subunit 2B)
- LOC100819020 (actin-related protein 2/3 complex subunit 2A)

Identifier: 20.2.2.1.4
Parent bin: Cytoskeleton organisation > microfilament network > actin polymerisation > Arp2/3 actin polymerization initiation complex
